Organism: Ahrensia marina. Proteins placed by automatic annotation (unreviewed entries).

Sub-pathway: iminoaspartate from L-aspartate (oxidase route)
Step 1 of 1: L-aspartate oxidase (EC 1.4.3.16). Genes: SU32_03735 (A0A0M9GP52)
  L-aspartate + O2 = iminosuccinate + H2O2 [RHEA:25876]

Sub-pathway: quinolinate from L-kynurenine
Step 2 of 3: kynureninase (EC 3.7.1.3). Genes: SU32_05525 (A0A0M9GNY4)
  3-hydroxy-L-kynurenine + H2O = 3-hydroxyanthranilate + L-alanine + H(+) [RHEA:25143]
  L-kynurenine + H2O = anthranilate + L-alanine + H(+) [RHEA:16813]

Sub-pathway: quinolinate from iminoaspartate
Step 1 of 1: quinolinate synthase (EC 2.5.1.72). Genes: nadA (SU32_03730, A0A0N0E8I3)
  iminosuccinate + dihydroxyacetone phosphate = quinolinate + phosphate + 2 H2O + H(+) [RHEA:25888]

Sub-pathway: nicotinate D-ribonucleotide from quinolinate
Step 1 of 1: nicotinate-nucleotide diphosphorylase (carboxylating) (EC 2.4.2.19). Genes: SU32_03740 (A0A0N0VM93)
  nicotinate beta-D-ribonucleotide + CO2 + diphosphate = quinolinate + 5-phospho-alpha-D-ribose 1-diphosphate + 2 H(+) [RHEA:12733]

Sub-pathway: deamido-NAD(+) from nicotinate D-ribonucleotide
Step 1 of 1: nicotinate-nucleotide adenylyltransferase (EC 2.7.7.18). Genes: nadD (SU32_15435, A0A0N0E6J9)
  nicotinate beta-D-ribonucleotide + ATP + H(+) = deamido-NAD(+) + diphosphate [RHEA:22860]

Sub-pathway: NAD(+) from deamido-NAD(+) (L-Gln route)
Step 1 of 1: NAD(+) synthase (glutamine-hydrolyzing) (EC 6.3.5.1). Genes: nadE (SU32_10970, A0A0N0E793)
  deamido-NAD(+) + L-glutamine + ATP + H2O = L-glutamate + AMP + diphosphate + NAD(+) + H(+) [RHEA:24384]

Pathway: NAD(+) biosynthesis (cofactor biosynthesis) in Ahrensia marina.
